A KEGG organism pathway
Organism: Vibrio natriegens (Prokaryotes > Bacteria > other Gammaproteobacteria > Vibrio)
Projected from a reference pathway through KEGG orthologs, so not all of it need apply to this organism.
Only part of this genome's gene assignments is listed here.

## Interactions and regulation (reference wiring, genes placed by orthology)
* Key: -> activation, -| inhibition, => induced expression, =| repressed expression, --- binding, -+- dissociation, ..> indirect effect, -/- lost interaction, ... state change.
* PN96_10525 [iscS]/PN96_19240 [iscS] -> PN96_18185 [TST]
* PN96_10525 [iscS]/PN96_19240 [iscS] -> PN96_18195 [moeB]
* PN96_10525 [iscS]/PN96_19240 [iscS] -> PN96_10055 [thiI]
* PN96_10055 [thiI] --- PN96_13670 [thiF]

## Genes
* mnmA (PN96_07835): tRNA 2-thiouridylase [K00566; EC 2.8.1.13]
* PN96_18185: thiosulfate sulfurtransferase [K01011; EC 2.8.1.1, 2.8.1.2]
* PN96_13670: molybdopterin-synthase adenylyltransferase [K03148; EC 2.7.7.73]
* PN96_10055: tRNA s(4)U8 sulfurtransferase [K03151; EC 2.8.1.4]
* PN96_03320: molybdopterin synthase catalytic subunit [K03635; EC 2.8.1.12]
* moaC (PN96_03310): molybdenum cofactor biosynthesis protein MoaC [K03637; EC 4.6.1.17]
* PN96_03305: molybdopterin biosynthesis protein B [K03638; EC 2.7.7.75]
* moaA (PN96_03300): molybdenum cofactor biosynthesis protein A [K03639; EC 4.1.99.22]
* PN96_10525: cysteine desulfurase [K04487; EC 2.8.1.7]
* PN96_19240: cysteine desulfurase [K04487; EC 2.8.1.7]
* PN96_18195: molybdopterin-synthase adenylyltransferase [K21029; EC 2.7.7.80]

This pathway is Sulfur relay system - Vibrio natriegens.
KEGG pathway vna04122
Class: Genetic Information Processing > Folding, sorting and degradation
